Homologous recombination - Ancylobacter pratisalsi
KEGG pathway apra03440
Organism: Ancylobacter pratisalsi (Prokaryotes > Bacteria > Alphaproteobacteria > Ancylobacter)
Derived from the reference map by orthology, which does not show that the pathway is active here.
Class: Genetic Information Processing > Replication and repair

Genes
  recJ (G3A50_01080): single-stranded-DNA-specific exonuclease RecJ [K07462; EC 3.1.-.-]
  ssb (G3A50_20735): single-stranded DNA-binding protein [K03111]
  G3A50_22185: single-stranded DNA-binding protein [K03111]
  recF (G3A50_15790): DNA replication/repair protein RecF [K03629]
  recO (G3A50_20930): DNA repair protein RecO [K03584]
  recR (G3A50_11965): recombination protein RecR [K06187]
  recA (G3A50_18635): recombinase RecA [K03553]
  polA (G3A50_09310): DNA polymerase I [K02335; EC 2.7.7.7]
  ruvA (G3A50_06375): Holliday junction branch migration protein RuvA [K03550]
  ruvB (G3A50_06370): Holliday junction branch migration DNA helicase RuvB [K03551; EC 5.6.2.4]
  ruvC (G3A50_06380): crossover junction endodeoxyribonuclease RuvC [K01159; EC 3.1.21.10]
  recG (G3A50_20605): ATP-dependent DNA helicase RecG [K03655; EC 5.6.2.4]
  dnaE (G3A50_19640): DNA polymerase III subunit alpha [K02337; EC 2.7.7.7]
  G3A50_02315: DNA polymerase III subunit beta [K02338; EC 2.7.7.7]
  G3A50_15795: DNA polymerase III subunit beta [K02338; EC 2.7.7.7]
  G3A50_12425: DNA polymerase III subunit gamma/tau [K02343; EC 2.7.7.7]
  G3A50_10175: DNA polymerase III subunit delta [K02340; EC 2.7.7.7]
  G3A50_19965: DNA polymerase III subunit delta' [K02341; EC 2.7.7.7]
  dnaQ (G3A50_10100): DNA polymerase III subunit epsilon [K02342; EC 2.7.7.7]
  G3A50_01450: DNA polymerase III subunit chi [K02339; EC 2.7.7.7]
  G3A50_14985: primosomal protein N' [K04066; EC 5.6.2.4]
